Organism: Desemzia incerta EGm139, genome GCF_030126965.1 (Bacilli); 1 of 3 orthologous groups of one pathway present.

- LplA, Lipoate-protein ligase A (COG0095; EC 6.3.1.20): QNK01_RS05360 (WP_284030135.1, 291 aa), QNK01_RS07665 (WP_284028935.1, 339 aa)
Not found in this genome: LipA (COG0320), LipB (COG0321)

Pathway or system: Lipoate biosynthesis.
